African trypanosomiasis - Leishmania panamensis
KEGG pathway lpan05143
Organism: Leishmania panamensis (Eukaryotes > Protists > Euglenozoa > Kinetoplasts)
Derived from the reference map by orthology, which does not show that the pathway is active here.
Only part of this genome's gene assignments is listed here.
Class: Human Diseases > Infectious disease: parasitic

Interactions and regulation (reference wiring, genes placed by orthology):
  ICP inhibits CPB.

Genes:
  OPB (LPMP_090770): oligopeptidase B [K01354; EC 3.4.21.83]
  GP63-1 (LPMP_100410): leishmanolysin [K01404; EC 3.4.24.36]
  GP63-2 (LPMP_100420): leishmanolysin [K01404; EC 3.4.24.36]
  GP63-3 (LPMP_100430): leishmanolysin [K01404; EC 3.4.24.36]
  GP63-4 (LPMP_100440): leishmanolysin [K01404; EC 3.4.24.36]
  LPMP_311850: leishmanolysin [K01404; EC 3.4.24.36]
  CPB (LPMP_080870): cysteine peptidase B [K13537; EC 3.4.22.-]
  LPMP_351970: T-lymphocyte triggering factor [K14474]
  ICP (LPMP_241740): inhibitor of cysteine peptidase [K14475]
